α-amyrin biosynthesis

Organism: Medicago truncatula
Source: MtruncatulaCyc table of 20230103 (computationally predicted pathway/genome database)

Steps:
1. (3S)-2,3-epoxy-2,3-dihydrosqualene => α-amyrin (EC 5.4.99.40; RXN-8434)
   enzyme: α-amyrin synthase, encoded by MtrunA17_Chr8g0342251, MtrunA17_Chr8g0342271, MtrunA17_Chr8g0342291, MtrunA17_Chr8g0342301, MtrunA17_Chr8g0342311, MtrunA17_Chr8g0342321

Genes (6): MtrunA17_Chr8g0342251, MtrunA17_Chr8g0342271, MtrunA17_Chr8g0342291, MtrunA17_Chr8g0342301, MtrunA17_Chr8g0342311, MtrunA17_Chr8g0342321

Identifier: PWY-5377
Pathway class: Triterpenoid Biosynthesis
Evidence in the reference record: experimental
References: PMID 11247608

Summary (from the reference record of this pathway):
Thousands of nonsteroidal triterpenes have been identified, though functions for specific compounds remain to be determined. The triterpene α-amyrin is synthesized from oxidosqualene by a multifunctional 2,3-oxidosqualene-triterpene cyclase, β-amyrin synthase. This enzyme catalyzes the cyclization, rearrangement and deprotonation of oxidosqualene to simultaneously form the triterpene compounds α-amyrin, β-amyrin, and lupeol[PMID 11247608].
